Phenylpropanoid biosynthesis in Halovivax ruber (strain DSM 18193 / JCM 13892 / XH-70)
Subsystem of Path2Models BMID000000142256, a genome-scale metabolic model of Halovivax ruber (strain DSM 18193 / JCM 13892 / XH-70). It holds 4 reactions and 2 genes.
The model assigns no subsystems; reactions are grouped by the KEGG pathway of their KEGG reaction, so a group may be only a fragment of its pathway. Arrows are two-way because the pipeline did not curate directions.

reaction | equation | compartment | EC | gene rule | PMID
MNXR15520_i: Donor:hydrogen-peroxide oxidoreductase | 4-hydroxycinnamyl alcohol <-> p-hydroxyphenyl lignin | intracellular | 1.11.1.21, 1.11.1.7 | katG [Halru_0976] | -
MNXR15083_i: Donor:hydrogen-peroxide oxidoreductase | coniferol <-> guaiacyl lignin | intracellular | 1.11.1.21, 1.11.1.7 | katG [Halru_0976] | -
MNXR35951_i: Donor:hydrogen-peroxide oxidoreductase | sinapyl alcohol <-> syringal lignin | intracellular | 1.11.1.21, 1.11.1.7 | katG [Halru_0976] | -
MNXR942_i: beta-D-Glucosyl-2-coumarinate glucohydrolase | H2O + cis-beta-D-glucosyl-2-hydroxycinnamate <-> cis-2-coumarate + D-glucopyranose | intracellular | 3.2.1.21 | HALRU_RS12755 [Halru_2625] | -

Genes: katG, HALRU_RS12755